Organism: Actinomadura syzygii. Proteins placed by automatic annotation (unreviewed entries).

Other members. Genes: pafA (FXF65_09185, A0A5D0UF89)

Pathway: protein pupylation (protein modification) in Actinomadura syzygii.
